Pathway: Aminobenzoate degradation - Candidatus Accumulibacter cognatus
KEGG pathway acog00627
Organism: Candidatus Accumulibacter cognatus (Prokaryotes > Bacteria > Betaproteobacteria > Accumulibacter)
Projected from a reference pathway through KEGG orthologs, so not all of it need apply to this organism.
Only part of this genome's gene assignments is listed here.
Class: Metabolism > Xenobiotics biodegradation and metabolism

## Reactions
- Crotonoyl-CoA => (S)-3-Hydroxybutanoyl-CoA. (S)-3-Hydroxybutanoyl-CoA <=> Crotonoyl-CoA + H2O (R03026, EC 4.2.1.17). Catalysed by enoyl-CoA hydratase: HWD57_17185.
